SIRPA
Organism: Homo sapiens

Predicted complexes listed under this subunit:
SIRPA, SIRPG [hu.MAP, hu.MAP2]
SIRPB1, SIRPA, SIRPG [hu.MAP3]
SIRPA, SIRPB1, SIRPG [hu.MAP3]
SIRPB1, SH2D1B, SIRPA, SIRPG [hu.MAP3]
SH2D1B, SIRPA, SIRPB1, SIRPG [hu.MAP3]